Riboflavin metabolism in unclassified Acholeplasmatales (metagenomic species pangenome msp_1661)
Subsystem of Gut microbiome atlas model msp_1661, a genome-scale metabolic model of unclassified Acholeplasmatales (metagenomic species pangenome msp_1661). It holds 4 reactions.
The model file names no subsystems; reactions are grouped by the subsystem or pathway that their identifiers have in BiGG, VMH, KEGG or MetaCyc, so a group may be only a fragment of its pathway.

- ATP + Riboflavin => ADP + FMN in the cytosol. ATP:riboflavin 5'-phosphotransferase (EC 2.7.1.26), no gene assigned.
- ATP + FMN => PPi + FAD in the cytosol. ATP:FMN adenylyltransferase (EC 2.7.7.2), no gene assigned.
- H2O + 5-Amino-6--5-phosphoribitylaminouracil => Phosphate + H+ + 4--1-D-Ribitylamino-5-aminouracil in the cytosol. pyrimidine phosphatase (EC 3.1.3.-), no gene assigned.
- 4--1-D-Ribitylamino-5-aminouracil + 3-4-dihydroxy-2-butanone4-phosphate <=> 2 H2O + Phosphate + H+ + 6-7-Dimethyl-8--1-D-ribityllumazine in the cytosol. 6,7-Dimethyl-8-(1-D-ribityl)lumazine:6,7-dimethyl-8-(1-D-ribityl) (EC 2.5.1.9), no gene assigned.